A KEGG organism pathway
Organism: Symphalangus syndactylus (siamang) (Eukaryotes > Animals > Mammals > Primates)
The steps and any description are KEGG's general ones. This genome's genes are matched to them by orthology.

Interactions and regulation (reference wiring, genes placed by orthology)
* TLR9 activates MYD88.
* TLR2/TLR4 activates MYD88.
* HGF activates MET.
* ITGAL/ITGB2 binds ICAM1.
* CD40LG binds CD40.

Genes
* TNF (129473430): tumor necrosis factor superfamily, member 2 [K03156]
* CD40 (129474730): tumor necrosis factor receptor superfamily member 5 [K03160]
* CD40LG (129476314): tumor necrosis factor ligand superfamily member 5 [K03161]
* CR1 (129458600): (RefSeq) complement receptor type 1 [K04011]
* IL1B (129462037): interleukin 1 beta [K04519]
* LRP1 (129465399): (RefSeq) prolow-density lipoprotein receptor-related protein 1 [K04550]
* COMP (129460376): (RefSeq) cartilage oligomeric matrix protein isoform X1 [K04659]
* THBS2 (129476842): (RefSeq) thrombospondin-2 isoform X1 [K04659]
* THBS4 (129492923): (RefSeq) thrombospondin-4 isoform X1 [K04659]
* THBS3 (134733912): (RefSeq) thrombospondin-3 isoform X1 [K04659]
* IFNG (129459762): interferon gamma [K04687]
* MYD88 (129484663): myeloid differentiation primary response protein MyD88 [K04729]
* MET (129484916): proto-oncogene tyrosine-protein kinase Met [K05099; EC 2.7.10.1]
* IL6 (129479410): interleukin 6 [K05405]
* IL12A (134732931): interleukin 12A [K05406]
* CSF3 (129470405): granulocyte colony-stimulating factor [K05423]
* IL10 (129458182): interleukin 10 [K05443]
* HGF (129484810): hepatocyte growth factor [K05460]
* IL18 (129479656): interleukin 18 [K05482]
* ITGAL (129493090): integrin alpha L [K05718]
* SDC1 (129468077): (RefSeq) syndecan-1 [K06257]
* CD36 (129484004): (RefSeq) platelet glycoprotein 4 [K06259]
* ITGB2 (129483097): (RefSeq) integrin beta-2 isoform X1 [K06464]
* PECAM1 (129469962): platelet/endothelial cell adhesion molecule [K06471]
* ICAM1 (129460413): intercellular adhesion molecule 1 [K06490]
* SELE (134734787): selectin, endothelial cell [K06494]
* SELP (134734786): selectin, platelet [K06496]
* CD81 (129479178): CD81 antigen [K06508]
* VCAM1 (134733744): vascular cell adhesion molecule 1 [K06527]
* KLRB1 (129483387): killer cell lectin-like receptor subfamily B [K06543]
* ACKR1 (134733953): atypical chemokine receptor 1 [K06574]
* GYPA (129480327): glycophorin A [K06575]
* GYPC (129472212): glycophorin C [K06576]
* KLRK1 (129483370): killer cell lectin-like receptor subfamily K member 1 [K06728]
* CXCL8 (129491726): interleukin 8 [K10030]
* TLR2 (129481156): (RefSeq) toll-like receptor 2 [K10159]
* TLR4 (129478959): (RefSeq) toll-like receptor 4 isoform X1 [K10160]
* TLR9 (129480702): toll-like receptor 9 [K10161]
* 129490631: T cell receptor alpha chain V region [K10784]
* 129485459: T-cell receptor beta chain V region [K10785]
* 129485462: T-cell receptor beta chain V region [K10785]
* TGFB1 (129466443): transforming growth factor beta-1 [K13375]
* TGFB2 (129458165): transforming growth factor beta-2 [K13376]
* TGFB3 (129487631): transforming growth factor beta-3 [K13377]
* 129462771: hemoglobin subunit alpha [K13822]
* 129462773: hemoglobin subunit alpha [K13822]
* HBB (129484530): (RefSeq) hemoglobin subunit beta [K13823]
* 129469559: C-C motif chemokine 2 [K14624]
* THBS1 (129482620): (RefSeq) thrombospondin-1 [K16857]
* 129483366: killer cell lectin-like receptor subfamily A [K23459]

This pathway is Malaria - Symphalangus syndactylus (siamang).
KEGG pathway ssyn05144
Class: Human Diseases > Infectious disease: parasitic

Plasmodium protozoa are parasites that account for malaria infection. Sporozoite forms of the parasite are injected by mosquito bites under the skin and are carried to the liver where they develop into the merozoite form. Sporozoite invasion of hepatocytes is mediated by parasite surface protein like CSP. Subsequent infection into red blood cells (RBCs) by merozoites causes malaria disease via aberrant cytokine production and sequestration of parasite-infected red blood cells (pRBCs) to host endothelium. Microvasculature sequestration in the brain brings about cerebral malaria that can results in death or persisting neurological impairment. PfEMP1 has been suggested as the key adhesive molecule of pRBCs.
